Organism: Methylacidiphilum caldifontis. Proteins placed by automatic annotation (unreviewed entries).

Sub-pathway: 2-oxobutanoate from pyruvate
Step 1 of 3: (R)-citramalate synthase (EC 2.3.3.21). Genes: A7Q10_05235 (A0A4Y8PG53)
  pyruvate + acetyl-CoA + H2O = (3R)-citramalate + CoA + H(+) [RHEA:19045]

Sub-pathway: L-isoleucine from 2-oxobutanoate
Step 1 of 4: acetolactate synthase (EC 2.2.1.6). Genes: A7Q10_09950 (A0A4Y8PBM7), A7Q10_04670 (A0A4Y8PGV3)
  2 pyruvate + H(+) = (2S)-2-acetolactate + CO2 [RHEA:25249]
Step 2 of 4: ketol-acid reductoisomerase (NADP(+)) (EC 1.1.1.86); ketol-acid reductoisomerase [NAD(P)(+)] (EC 1.1.1.383). Genes: ilvC (A7Q10_04675, A0A4Y8PHL3)
  (2R)-2,3-dihydroxy-3-methylbutanoate + NADP(+) = (2S)-2-acetolactate + NADPH + H(+) [RHEA:22068]
  (2R,3R)-2,3-dihydroxy-3-methylpentanoate + NADP(+) = (S)-2-ethyl-2-hydroxy-3-oxobutanoate + NADPH + H(+) [RHEA:13493]
Step 3 of 4: dihydroxy-acid dehydratase (EC 4.2.1.9). Genes: ilvD (A7Q10_07400, A0A4Y8PCK4)
  (2R,3R)-2,3-dihydroxy-3-methylpentanoate = (S)-3-methyl-2-oxopentanoate + H2O [RHEA:27694]
  (2R)-2,3-dihydroxy-3-methylbutanoate = 3-methyl-2-oxobutanoate + H2O [RHEA:24809]
Step 4 of 4: branched-chain-amino-acid transaminase (EC 2.6.1.42). Genes: ilvE (A7Q10_00830, A0A4Y8PBH0)
  L-leucine + 2-oxoglutarate = 4-methyl-2-oxopentanoate + L-glutamate [RHEA:18321]
  L-valine + 2-oxoglutarate = 3-methyl-2-oxobutanoate + L-glutamate [RHEA:24813]
  L-isoleucine + 2-oxoglutarate = (S)-3-methyl-2-oxopentanoate + L-glutamate [RHEA:24801]

Pathway: L-isoleucine biosynthesis (amino-acid biosynthesis) in Methylacidiphilum caldifontis.
